Heme synthesis in Bifidobacterium adolescentis ERR1022283
Subsystem of AGORA2 Bifidobacterium adolescentis ERR1022283, a genome-scale metabolic model of Bifidobacterium adolescentis ERR1022283, version 2.01. It holds 7 reactions and 1 gene.

- Fe2+ + Protoporphyrin -> 2 H+ + Protoheme in the cytosol. Ferrochelatase, Cytosol, no gene assigned.
- L-Glutamate 1-semialdehyde <-> 5-Amino-4-oxopentanoate in the cytosol. glutamate-1-semialdehyde aminotransferase (EC 5.4.3.8), no gene assigned.
- 2 5-Amino-4-oxopentanoate -> 2 H2O + H+ + Porphobilinogen in the cytosol. Porphobilinogen Synthase (EC 4.2.1.24), no gene assigned.
- H2O + 4 Porphobilinogen -> Hydroxymethylbilane + 4 Ammonium in the cytosol. Hydroxymethylbilane Synthase (EC 2.5.1.61, 4.3.1.8), no gene assigned.
- Hydroxymethylbilane -> H2O + Uroporphyrinogen III in the cytosol. Uroporphyrinogen-Iii Synthase (EC 4.2.1.75), no gene assigned.
- 4 H+ + Uroporphyrinogen III -> 4 CO2 + Coproporphyrinogen III in the cytosol. Uroporphyrinogen Decarboxylase (Uroporphyrinogen Iii) (EC 4.1.1.37), no gene assigned.
- Coproporphyrinogen III + 2 H+ + O2 -> 2 CO2 + 2 H2O + Protoporphyrinogen IX in the cytosol. Coproporphyrinogen Oxidase (O2 Required) (EC 1.3.3.3), encoded by ERR1022283.contigs.RAST.CDS.165.